A pathway in Danio rerio.

Interactions (the order is not curated; it follows the arrows of the diagram):
1. GlcCer => Ceramide (catalysed by (GBA3, gba (gba1), gba2); Rhea 13270; EC:3.2.1.45)
2. GlcCer => LacCer (catalysed by (b4galt6, b4galt5); Rhea 31496; EC:2.4.1.274)
3. Ceramide => GlcCer (catalysed by ugcg; Rhea 12089; EC:2.4.1.80)
4. Ceramide => GalCer (catalysed by ugt8; Rhea 13094; EC:2.4.1.47)
5. GalCer => Ceramide (catalysed by galca; Rhea 14298; EC:3.2.1.46)
6. GalCer => SM4 (catalysed by gal3st1a; Rhea 20614; EC:2.8.2.11; PMID 8830034)
7. GalCer => GM4 (catalysed by st3gal5; Rhea 47601; EC:2.4.3.9)
8. GalCer => CDG (catalysed by A4GALT; Rhea 60061)
9. SM4 => GalCer (catalysed by arsa; Rhea 21301; EC:3.1.6.8)
10. CDG -> [Gala series]
11. LacCer => GlcCer (Rhea 48061; PMID 4522795)
12. LacCer => Lc3Cer (catalysed by b3gnt5a; Rhea 13906; EC:2.4.1.206)
13. LacCer => Gb3 (catalysed by A4GALT; Rhea 11925; EC:2.4.1.228)
14. LacCer => SM3 (catalysed by gal3st1a; Rhea 41737; EC:2.8.2.11; PMID 8830034)
15. LacCer => iGb3 (catalysed by A3GALT2; Rhea 42001; EC:2.4.1.87; PMID 10854427)
16. LacCer => GM3 (catalysed by st3gal5; Rhea 18418; EC:2.4.3.9)
17. LacCer => GA2 (catalysed by b4galnt1b; Rhea 47565; EC:2.4.1.92; PMID 7890749)
18. Lc3Cer => nLc4Cer (catalysed by (b4galt3, b4galt4); Rhea 31500; EC:2.4.1.275)
19. Lc3Cer => LM1 (catalysed by (b3galt1a, b3galt2); Rhea 16046; EC:2.4.1.86)
20. nLc4Cer -> [Neolacto series]
21. LM1 -> [Lacto series]
22. Gb3 => LacCer (catalysed by gla; Rhea 21113; EC:3.2.1.22; PMID 10838196)
23. Gb3 -> [Globo series]
24. iGb3 -> [isoGlobo series]
25. GM3 => LacCer (catalysed by (neu4, neu3.1); Rhea 47901; EC:3.2.1.18)
26. GM3 -> [Ganglio series]
27. GA2 -> [Ganglio series]

Genes and proteins (20): gba3, neu4, ugcg, gba1, gla, galca, ugt8, b4galt3, b4galt6, b4galt4, b3galt1a, gba2, neu3.1, b4galnt1b, arsa, b3gnt5a, gal3st1a, b3galt2, b4galt5, st3gal5

Metabolites: GlcCer, GA2, nLc4Cer, GM4, LacCer, GalCer, Gb3, Ceramide, GM3, CDG, iGb3, LM1, SM4, SM3, Lc3Cer

This is the pathway: Glycosphingolipid metabolism
Danio rerio pathway, WikiPathways WP5292
This pathway was inferred from Homo sapiens pathway WP5292.gpml (WP5292_r141861) with a 84.0% conversion rate.
Classified as: ganglioside metabolic pathway; lipid metabolic pathway; sphingolipid biosynthetic pathway

Glycosphingolipid metabolism, based on sphingomap. Initial top level pathway

Linked pathways: Lacto series; Neolacto series; Ganglio series; Globo series; Gala series; isoGlobo series
Literature for components:
- neu4: PMID 15847605
- gla: PMID 10838196
References:
- Merril AH Jr (2005) SphinGOMAP--a web-based biosynthetic pathway map of sphingolipids and glycosphingolipids. Glycobiology. PMID 15938018
- Wenger DA et al. (1974) Globoid cell leukodystrophy: deficiency of lactosyl ceramide beta-galactosidase. Proc Natl Acad Sci U S A. PMID 4522795
- Kase R et al. (2000) Characterization of two alpha-galactosidase mutants (Q279E and R301Q) found in an atypical variant of Fabry disease. Biochim Biophys Acta. PMID 10838196
- Yamaguchi K et al. (2005) Evidence for mitochondrial localization of a novel human sialidase (NEU4). Biochem J. PMID 15847605
- Honke K et al. (1996) Purification and characterization of 3'-phosphoadenosine-5'-phosphosulfate:GalCer sulfotransferase from human renal cancer cells. J Biochem. PMID 8830034
- Keusch JJ et al. (2000) Expression cloning of a new member of the ABO blood group glycosyltransferases, iGb3 synthase, that directs the synthesis of isoglobo-glycosphingolipids. J Biol Chem. PMID 10854427
- Yamashiro S et al. (1995) Substrate specificity of beta 1,4-N-acetylgalactosaminyltransferase in vitro and in cDNA-transfected cells. GM2/GD2 synthase efficiently generates asialo-GM2 in certain cells. J Biol Chem. PMID 7890749